Folate transport and metabolism - Pseudomonas oryzihabitans PRS08-11306
KEGG pathway ppsl04981
Organism: Pseudomonas oryzihabitans PRS08-11306 (Prokaryotes > Bacteria > other Gammaproteobacteria > Pseudomonas)
Derived from the reference map by orthology, which does not show that the pathway is active here.
Class: Organismal Systems > Digestive system

Genes:
* BJP27_15870: 5-formyltetrahydrofolate cyclo-ligase [K01934; EC 6.3.3.2]
* BJP27_19495: diacylglycerol kinase [K00287; EC 1.5.1.3]
* glyA (BJP27_14740): serine hydroxymethyltransferase [K00600; EC 2.1.2.1]
* glyA (BJP27_17960): serine hydroxymethyltransferase [K00600; EC 2.1.2.1]
* BJP27_09810: thymidylate synthase [K00560; EC 2.1.1.45]
* BJP27_23875: hypothetical protein [K00560; EC 2.1.1.45]
* BJP27_24525: hypothetical protein [K00560; EC 2.1.1.45]
* BJP27_02485: methionine synthase [K00548; EC 2.1.1.13]
